Gut microbiome atlas model msp_0500: Transport
Organism: unclassified Erysipelotrichaceae (metagenomic species pangenome msp_0500)
161 reactions.
The model file names no subsystems; reactions are grouped by the subsystem or pathway that their identifiers have in BiGG, VMH, KEGG or MetaCyc, so a group may be only a fragment of its pathway.

1. t_Cl
   Cl- [boundary] <=> Cl- [cytosol]

2. t_Sulfate
   Sulfate [boundary] <=> Sulfate [cytosol]

3. t_Cu2+
   Cu2+ [boundary] <=> Cu2+ [cytosol]

4. t_Mg
   Mg [boundary] <=> Mg [cytosol]

5. t_Ca2+
   Ca2+ [boundary] <=> Ca2+ [cytosol]

6. t_NH3
   NH3 [boundary] <=> NH3 [cytosol]

7. t_H2O
   H2O [boundary] <=> H2O [cytosol]

8. t_Biomass
   Biomass [boundary] <=> Biomass [cytosol]

9. t_D-Lactate
   D-Lactate [boundary] <=> D-Lactate [cytosol]

10. t_Ethanol
   Ethanol [boundary] <=> Ethanol [cytosol]

11. t_Formate
   Formate [boundary] <=> Formate [cytosol]

12. t_H2
   H2 [boundary] <=> H2 [cytosol]

13. t_L-Lactate
   L-Lactate [boundary] <=> L-Lactate [cytosol]

14. t_Nitrite
   Nitrite [boundary] <=> Nitrite [cytosol]

15. t_Phosphate
   Phosphate [boundary] <=> Phosphate [cytosol]

16. t_Propionate
   Propionate [boundary] <=> Propionate [cytosol]

17. t_O2
   O2 [boundary] <=> O2 [cytosol]

18. t_D-Glucose
   D-Glucose [boundary] <=> D-Glucose [cytosol]

19. t_CO2
   CO2 [boundary] <=> CO2 [cytosol]

20. t_Acetate
   Acetate [boundary] <=> Acetate [cytosol]

21. t_Succinate
   Succinate [boundary] <=> Succinate [cytosol]

22. t_H2S
   H2S [boundary] <=> H2S [cytosol]

23. t_Fe2
   Fe2+ [boundary] <=> Fe2+ [cytosol]

24. t_fe3
   fe3 [boundary] <=> fe3 [cytosol]

25. t_Acetaldehyde
   Acetaldehyde [boundary] <=> Acetaldehyde [cytosol]

26. t_Adenosine
   Adenosine [boundary] <=> Adenosine [cytosol]

27. t_AMP
   AMP [boundary] <=> AMP [cytosol]

28. t_Amylotriose
   Amylotriose [boundary] <=> Amylotriose [cytosol]

29. t_BIOT
   BIOT [boundary] <=> BIOT [cytosol]

30. t_Choline
   Choline [boundary] <=> Choline [cytosol]

31. t_Cytidine
   Cytidine [boundary] <=> Cytidine [cytosol]

32. t_Cytosine
   Cytosine [boundary] <=> Cytosine [cytosol]

33. t_DAlanine
   D-Alanine [boundary] <=> D-Alanine [cytosol]

34. t_Deoxyadenosine
   Deoxyadenosine [boundary] <=> Deoxyadenosine [cytosol]

35. t_Deoxycytidine
   Deoxycytidine [boundary] <=> Deoxycytidine [cytosol]

36. t_Deoxyguanosine
   Deoxyguanosine [boundary] <=> Deoxyguanosine [cytosol]

37. t_Deoxyinosine
   Deoxyinosine [boundary] <=> Deoxyinosine [cytosol]

38. t_Deoxyuridine
   Deoxyuridine [boundary] <=> Deoxyuridine [cytosol]

39. t_DRibose
   D-Ribose [boundary] <=> D-Ribose [cytosol]

40. t_DSerine
   D-Serine [boundary] <=> D-Serine [cytosol]

41. t_Glycerol
   Glycerol [boundary] <=> Glycerol [cytosol]

42. t_GSH
   GSH [boundary] <=> GSH [cytosol]

43. t_Guanine
   Guanine [boundary] <=> Guanine [cytosol]

44. t_H2S2O3
   H2S2O3 [boundary] <=> H2S2O3 [cytosol]

45. t_Heme
   Heme [boundary] <=> Heme [cytosol]

46. t_Homocysteine
   Homocysteine [boundary] <=> Homocysteine [cytosol]

47. t_HYXN
   HYXN [boundary] <=> HYXN [cytosol]

48. t_Inosine
   Inosine [boundary] <=> Inosine [cytosol]

49. t_LACT
   LACT [boundary] <=> LACT [cytosol]

50. t_LAlanine
   L-Alanine [boundary] <=> L-Alanine [cytosol]

51. t_LArabinose
   L-Arabinose [boundary] <=> L-Arabinose [cytosol]

52. t_LArginine
   L-Arginine [boundary] <=> L-Arginine [cytosol]

53. t_LAsparagine
   L-Asparagine [boundary] <=> L-Asparagine [cytosol]

54. t_LAspartate
   L-Aspartate [boundary] <=> L-Aspartate [cytosol]

55. t_LCysteine
   L-Cysteine [boundary] <=> L-Cysteine [cytosol]

56. t_LGlutamate
   L-Glutamate [boundary] <=> L-Glutamate [cytosol]

57. t_LGlutamine
   L-Glutamine [boundary] <=> L-Glutamine [cytosol]

58. t_LHistidine
   L-Histidine [boundary] <=> L-Histidine [cytosol]

59. t_LInositol
   L-Inositol [boundary] <=> L-Inositol [cytosol]

60. t_LIsoleucine
   L-Isoleucine [boundary] <=> L-Isoleucine [cytosol]

61. t_LLeucine
   L-Leucine [boundary] <=> L-Leucine [cytosol]

62. t_LLysine
   L-Lysine [boundary] <=> L-Lysine [cytosol]

63. t_LMethionine
   L-Methionine [boundary] <=> L-Methionine [cytosol]

64. t_LPhenylalanine
   L-Phenylalanine [boundary] <=> L-Phenylalanine [cytosol]

65. t_LThreonine
   L-Threonine [boundary] <=> L-Threonine [cytosol]

66. t_LTryptophan
   L-Tryptophan [boundary] <=> L-Tryptophan [cytosol]

67. t_LTyrosine
   L-Tyrosine [boundary] <=> L-Tyrosine [cytosol]

68. t_LValine
   L-Valine [boundary] <=> L-Valine [cytosol]

69. t_Maltose
   Maltose [boundary] <=> Maltose [cytosol]

70. t_Niacin
   Niacin [boundary] <=> Niacin [cytosol]

71. t_Ornithine
   Ornithine [boundary] <=> Ornithine [cytosol]

72. t_PPi
   PPi [boundary] <=> PPi [cytosol]

73. t_Pyridoxol
   Pyridoxol [boundary] <=> Pyridoxol [cytosol]

74. t_XAN
   XAN [boundary] <=> XAN [cytosol]

75. t_(R)3Hydroxybutanoate
   (R)-3-Hydroxybutanoate [boundary] <=> (R)-3-Hydroxybutanoate [cytosol]

76. t_5Deoxyadenosine
   5'-Deoxyadenosine [boundary] <=> 5'-Deoxyadenosine [cytosol]

77. t_Acetoacetate
   Acetoacetate [boundary] <=> Acetoacetate [cytosol]

78. t_Citrate
   Citrate [boundary] <=> Citrate [cytosol]

79. t_CysGly
   Cys-Gly [boundary] <=> Cys-Gly [cytosol]

80. t_Dulcose
   Dulcose [boundary] <=> Dulcose [cytosol]

81. t_Glycine
   Glycine [boundary] <=> Glycine [cytosol]

82. t_Glycolaldehyde
   Glycolaldehyde [boundary] <=> Glycolaldehyde [cytosol]

83. t_LProline
   L-Proline [boundary] <=> L-Proline [cytosol]

84. t_Maltohexaose
   Maltohexaose [boundary] <=> Maltohexaose [cytosol]

85. t_Methanol
   Methanol [boundary] <=> Methanol [cytosol]

86. t_NAcetylDglucosamine
   N-Acetyl-D-glucosamine [boundary] <=> N-Acetyl-D-glucosamine [cytosol]

87. t_PM
   PM [boundary] <=> PM [cytosol]

88. t_Putrescine
   Putrescine [boundary] <=> Putrescine [cytosol]

89. t_Pyridoxal
   Pyridoxal [boundary] <=> Pyridoxal [cytosol]

90. t_Riboflavin
   Riboflavin [boundary] <=> Riboflavin [cytosol]

91. t_Salicin
   Salicin [boundary] <=> Salicin [cytosol]

92. t_Sorbitol
   Sorbitol [boundary] <=> Sorbitol [cytosol]

93. t_Spermidine
   Spermidine [boundary] <=> Spermidine [cytosol]

94. t_Sucrose
   Sucrose [boundary] <=> Sucrose [cytosol]

95. t_Taurine
   Taurine [boundary] <=> Taurine [cytosol]

96. t_Thiamin
   Thiamin [boundary] <=> Thiamin [cytosol]

97. t_Thymidine
   Thymidine [boundary] <=> Thymidine [cytosol]

98. t_Thyminose
   Thyminose [boundary] <=> Thyminose [cytosol]

99. t_TRHL
   TRHL [boundary] <=> TRHL [cytosol]

100. t_Uracil
   Uracil [boundary] <=> Uracil [cytosol]

101. t_Uridine
   Uridine [boundary] <=> Uridine [cytosol]

102. t_Ursin
   Ursin [boundary] <=> Ursin [cytosol]

103. t_Mn2+
   Mn2+ [boundary] <=> Mn2+ [cytosol]

104. t_Fumarate
   Fumarate [boundary] <=> Fumarate [cytosol]

105. t_Oxidized glutathione
   Oxidized glutathione [boundary] <=> Oxidized glutathione [cytosol]

106. t_Adenine
   Adenine [boundary] <=> Adenine [cytosol]

107. t_Nicotinamide
   Nicotinamide [boundary] <=> Nicotinamide [cytosol]

108. t_Co2+
   Co2+ [boundary] <=> Co2+ [cytosol]

109. t_D-Arabinose
   D-Arabinose [boundary] <=> D-Arabinose [cytosol]

110. t_D-Glutamate
   D-Glutamate [boundary] <=> D-Glutamate [cytosol]

111. t_Nitrate
   Nitrate [boundary] <=> Nitrate [cytosol]

112. t_Chorismate
   Chorismate [boundary] <=> Chorismate [cytosol]

113. t_Folate
   Folate [boundary] <=> Folate [cytosol]

114. t_N-Acetyl-D-mannosamine
   N-Acetyl-D-mannosamine [boundary] <=> N-Acetyl-D-mannosamine [cytosol]

115. t_Siroheme
   Siroheme [boundary] <=> Siroheme [cytosol]

116. t_Menaquinone 7
   Menaquinone 7 [boundary] <=> Menaquinone 7 [cytosol]

117. NADH dehydrogenase (menaquinone-7 & 4 protons), EC 1.6.5.3
   NADH [cytosol] + 5 H+ [cytosol] + Menaquinone 7 [cytosol] => NAD [cytosol] + mql7 [cytosol] + 4 H+ [extracellularC]

118. Nitrite Reductase, EC 1.7.2.2
   3 mql7 [cytosol] + 2 H+ [extracellular] + Nitrite [extracellular] => 3 Menaquinone 7 [cytosol] + NH3 [extracellular] + 2 H2O [extracellular]

119. NADH dehydrogenase (Menaquinone 7 & 2 protons)
   NADH [cytosol] + 3 H+ [cytosol] + Menaquinone 7 [cytosol] => NAD [cytosol] + mql7 [cytosol] + 2 H+ [extracellularC]

120. t_2-Demethylmenaquinone 8
   2-Demethylmenaquinone 8 [boundary] <=> 2-Demethylmenaquinone 8 [cytosol]

121. NADH dehydrogenase (demethylmenaquinone-8 & 3 protons) (periplasm), EC 1.6.5.3
   NADH [cytosol] + 2-Demethylmenaquinone 8 [cytosol] + H+ [extracellularC] => NAD [cytosol] + 2-Demethylmenaquinol 8 [cytosol]

122. NADH dehydrogenase (demethylmenaquinone-8 & 2.8 protons), EC 1.6.5.3
   NADH [cytosol] + 3.8 H+ [cytosol] + 2-Demethylmenaquinone 8 [cytosol] => NAD [cytosol] + 2-Demethylmenaquinol 8 [cytosol] + 2.8 H+ [extracellularC]

123. t_Menaquinone 8
   Menaquinone 8 [boundary] <=> Menaquinone 8 [cytosol]

124. NADH dehydrogenase (menaquinone-8 & 3 protons) (periplasm), EC 1.6.5.3
   NADH [cytosol] + 4 H+ [cytosol] + Menaquinone 8 [cytosol] => NAD [cytosol] + Menaquinol 8 [cytosol] + 3 H+ [extracellularC]

125. NADH dehydrogenase (menaquinone-8 & 2 protons), EC 1.6.5.3
   NADH [cytosol] + 3 H+ [cytosol] + Menaquinone 8 [cytosol] => NAD [cytosol] + Menaquinol 8 [cytosol] + 2 H+ [extracellularC]

126. t_Ubiquinone-8
   Ubiquinone-8 [boundary] <=> Ubiquinone-8 [cytosol]

127. t_2-Oxobutyrate
   2-Oxobutyrate [boundary] <=> 2-Oxobutyrate [cytosol]

128. t_3MOP
   3MOP [boundary] <=> 3MOP [cytosol]

129. t_ABEE
   ABEE [boundary] <=> ABEE [cytosol]

130. t_Neu5Ac
   Neu5Ac [boundary] <=> Neu5Ac [cytosol]

131. t_Glycerol-3-phosphate
   Glycerol-3-phosphate [boundary] <=> Glycerol-3-phosphate [cytosol]

132. t_H+
   H+ [boundary] <=> H+ [cytosol]

133. t_indol
   indol [boundary] <=> indol [cytosol]

134. t_Nicotinamide ribonucleotide
   Nicotinamide ribonucleotide [boundary] <=> Nicotinamide ribonucleotide [cytosol]

135. t_PAN
   PAN [boundary] <=> PAN [cytosol]

136. t_Pyridoxal phosphate
   Pyridoxal phosphate [boundary] <=> Pyridoxal phosphate [cytosol]

137. t_Zn2+
   Zn2+ [boundary] <=> Zn2+ [cytosol]

138. t_1,2-Diacyl-sn-glycerol dioctadecanoyl
   1,2-Diacyl-sn-glycerol dioctadecanoyl [boundary] <=> 1,2-Diacyl-sn-glycerol dioctadecanoyl [cytosol]

139. t_meso-2,6-Diaminopimelate
   meso-2,6-Diaminopimelate [boundary] <=> meso-2,6-Diaminopimelate [cytosol]

140. t_L-Serine
   L-Serine [boundary] <=> L-Serine [cytosol]

141. t_D-Fructose
   D-Fructose [boundary] <=> D-Fructose [cytosol]

142. t_D-Mannose
   D-Mannose [boundary] <=> D-Mannose [cytosol]

143. t_D-Mannitol
   D-Mannitol [boundary] <=> D-Mannitol [cytosol]

144. t_beta D-Galactose
   beta D-Galactose [boundary] <=> beta D-Galactose [cytosol]

145. t_L-Fucose
   L-Fucose [boundary] <=> L-Fucose [cytosol]

146. t_Arabinan
   Arabinan [boundary] <=> Arabinan [cytosol]

147. t_Starch
   Starch [boundary] <=> Starch [cytosol]

148. t_octanoate
   octanoate [boundary] <=> octanoate [cytosol]

149. t_Melibiose
   Melibiose [boundary] <=> Melibiose [cytosol]

150. t_Amylose
   Amylose [boundary] <=> Amylose [cytosol]

151. t_Raffinose_Melitose
   Melitose [boundary] <=> Melitose [cytosol]

152. t_Isovaleric_acid
   Isovaleric acid [boundary] <=> Isovaleric acid [cytosol]

153. t_H2O2
   H2O2 [boundary] <=> H2O2 [cytosol]

154. NADH dehydrogenase (ubiquinone-8 & 3 protons) (periplasm), EC 1.6.5.3
   NADH [cytosol] + 4 H+ [cytosol] + Ubiquinone-8 [cytosol] => NAD [cytosol] + Ubiquinol-8 [cytosol] + 3 H+ [extracellularC]

155. NADH:ubiquinone oxidoreductase, EC 1.6.5.3, 1.6.99.3
   QH2 [cytosol] => Q [cytosol] + 2 H+ [extracellularC]

156. NADH dehydrogenase (ubiquinone-8 & 4 protons), EC 1.6.5.3
   NADH [cytosol] + 5 H+ [cytosol] + Ubiquinone-8 [cytosol] => NAD [cytosol] + Ubiquinol-8 [cytosol] + 4 H+ [extracellularC]

157. ATPase, cytosolic, EC 3.6.3.6
   H2O [cytosol] + ATP [cytosol] => ADP [cytosol] + Phosphate [cytosol] + H+ [extracellularC]

158. NADH dehydrogenase (ubiquinone-8 & 3.5 protons), EC 1.6.5.3
   NADH [cytosol] + 4.5 H+ [cytosol] + Ubiquinone-8 [cytosol] => NAD [cytosol] + Ubiquinol-8 [cytosol] + 3.5 H+ [extracellularC]

159. t_Sulfite
   Sulfite [boundary] <=> Sulfite [cytosol]

160. Nitrite Reductase, EC 1.7.2.2
   3 methymenaquinol 7 [cytosol] + 2 H+ [extracellular] + Nitrite [extracellular] => 3 methylmenaquinone 7 [cytosol] + NH3 [extracellular] + 2 H2O [extracellular]

161. NADH dehydrogenase (methylmenaquinone-7 & 4 protons), EC 1.6.5.3
   NADH [cytosol] + 5 H+ [cytosol] + methylmenaquinone 7 [cytosol] => NAD [cytosol] + methymenaquinol 7 [cytosol] + 4 H+ [extracellularC]